MapMan bin: Vesicle trafficking > post-Golgi trafficking > target membrane fusion > membrane fusion complexes > Qb-type SNARE components > VTI-group component
Species: Musa acuminata
Database: MapMan bin assignment (PLAZA 5.0)
Identifier: 22.3.5.1.2.1
Parent bin: Vesicle trafficking > post-Golgi trafficking > target membrane fusion > membrane fusion complexes > Qb-type SNARE components

Genes assigned to this bin (5):
Ma01_g05280, Ma01_g05300, Ma04_g08680, Ma06_g37620, Ma03_g33450
